Organism: Odoribacter laneus YIT 12061. Proteins placed by automatic annotation (unreviewed entries).

Other members. Genes: efp (HMPREF9449_02619, H1DK33)

Pathway: polypeptide chain elongation (protein biosynthesis) in Odoribacter laneus YIT 12061.
